A KEGG organism pathway
Organism: Spirosoma taeanense (Prokaryotes > Bacteria > Bacteroidota > Spirosoma)
The steps and any description are KEGG's general ones. This genome's genes are matched to them by orthology.
Only part of this genome's gene assignments is listed here.

Reaction sequence 1:
Step 1: D-Fructose 6-phosphate <=> D-Mannose 6-phosphate. D-Mannose 6-phosphate <=> D-Fructose 6-phosphate (R00772, EC 5.3.1.8). Catalysed by mannose-6-phosphate isomerase: HNV11_05335.
Step 2: D-Mannose 6-phosphate <=> D-Mannose 1-phosphate (R01818, EC 5.4.2.8). Catalysed by phosphomannomutase: glmM (HNV11_07080).
Step 3: D-Mannose 1-phosphate => GDP-mannose. GTP + D-Mannose 1-phosphate <=> Diphosphate + GDP-mannose (R00885, EC 2.7.7.13). Catalysed by mannose-1-phosphate guanylyltransferase: HNV11_22345.

Reaction sequence 2:
Step 1: GDP-mannose => GDP-4-dehydro-6-deoxy-D-mannose. GDP-mannose <=> GDP-4-dehydro-6-deoxy-D-mannose + H2O (R00888, EC 4.2.1.47). Catalysed by GDPmannose 4,6-dehydratase: HNV11_02365, gmd (HNV11_23640).
Step 2: GDP-4-dehydro-6-deoxy-D-mannose => GDP-L-fucose. GDP-L-fucose + NADP+ <=> GDP-4-dehydro-6-deoxy-D-mannose + NADPH + H+ (R05692, EC 1.1.1.271). Catalysed by GDP-L-fucose synthase: HNV11_21875.

Further reactions:
D-Fructose => D-Fructose 6-phosphate. ATP + D-Fructose <=> ADP + D-Fructose 6-phosphate (R00760, EC 2.7.1.4). Catalysed by fructokinase: HNV11_13600, HNV11_14055, HNV11_16950.
D-Fructose 6-phosphate => D-Fructose 1,6-bisphosphate. ATP + D-Fructose 6-phosphate <=> ADP + D-Fructose 1,6-bisphosphate (R00756, EC 2.7.1.11). Catalysed by 6-phosphofructokinase 1: pfkA (HNV11_17785).
D-Fructose 1,6-bisphosphate => D-Fructose 6-phosphate. D-Fructose 1,6-bisphosphate + H2O <=> D-Fructose 6-phosphate + Orthophosphate (R00762, EC 3.1.3.11). Catalysed by fructose-1,6-bisphosphatase I: fbp (HNV11_13705).
D-Fructose 1,6-bisphosphate <=> D-Glyceraldehyde 3-phosphate. D-Fructose 1,6-bisphosphate <=> Glycerone phosphate + D-Glyceraldehyde 3-phosphate (R01068, EC 4.1.2.13). Catalysed by fructose-bisphosphate aldolase, class II: fbaA (HNV11_06680).
D-Glyceraldehyde 3-phosphate <=> Glycerone phosphate (R01015, EC 5.3.1.1). Catalysed by triosephosphate isomerase (TIM): HNV11_21605.
D-Fructose 1-phosphate <=> Glycerone phosphate + D-Glyceraldehyde (R02568, EC 4.1.2.13). Catalysed by fructose-bisphosphate aldolase, class II: fbaA.
1,4-beta-D-Mannan => D-Mannose. 1,4-beta-D-Mannan + (n-1) H2O <=> n D-Mannose (R01332, EC 3.2.1.78). Catalysed by mannan endo-1,4-beta-mannosidase: HNV11_08650, HNV11_10845.
Fructan => D-Fructose. Fructan(n+1) + H2O <=> D-Fructose + Fructan(n) (R00879, EC 3.2.1.80). Catalysed by fructan beta-fructosidase: HNV11_13585.
L-Rhamnose <=> L-Rhamnulose (R02437, EC 5.3.1.14). Catalysed by L-rhamnose isomerase / sugar isomerase: HNV11_13805.
2-Dehydro-3-deoxy-L-rhamnonate => 2,4-Diketo-3-deoxy-L-fuconate. 2-Dehydro-3-deoxy-L-rhamnonate + NAD+ <=> 2,4-Diketo-3-deoxy-L-fuconate + NADH + H+ (R11339, EC 1.1.1.401). Catalysed by 2-dehydro-3-deoxy-L-rhamnonate dehydrogenase (NAD+): HNV11_12675.
2,4-Diketo-3-deoxy-L-fuconate => (S)-Lactate. 2,4-Diketo-3-deoxy-L-fuconate + H2O <=> (S)-Lactate + Pyruvate (R10691, EC 3.7.1.26). Catalysed by 2,4-didehydro-3-deoxy-L-rhamnonate hydrolase: HNV11_04560.
ADP-mannose => D-Mannose 1-phosphate. ADP-mannose + H2O <=> AMP + D-Mannose 1-phosphate (R02677, EC 3.6.1.21). Catalysed by ADP-sugar diphosphatase: HNV11_00825, HNV11_00830.
D-Sorbitol <=> D-Fructose. D-Sorbitol + NAD+ <=> D-Fructose + NADH + H+ (R00875, EC 1.1.1.14). Catalysed by L-iditol 2-dehydrogenase: HNV11_19270.
alpha-D-Glucose <=> D-Fructose (R00878, EC 5.3.1.5). Catalysed by xylose isomerase: xylA (HNV11_01395).
D-Sorbitol => alpha-D-Glucose. D-Sorbitol + Oxygen <=> alpha-D-Glucose + Hydrogen peroxide (R11620, EC 1.1.3.41). Catalysed by alditol oxidase: HNV11_03600.
D-Allose 6-phosphate <=> D-Allulose 6-phosphate (R09030, EC 5.3.1.6). Catalysed by ribose 5-phosphate isomerase B: rpiB (HNV11_10320), rpiB (HNV11_14110).
L-Fucono-1,5-lactone => L-Fuconate. L-Fucono-1,5-lactone + H2O <=> L-Fuconate (R10689, EC 3.1.1.120). Catalysed by L-fucono-1,5-lactonase: HNV11_04565.
beta-L-Fucopyranose => L-Fucono-1,5-lactone. beta-L-Fucopyranose + NADP+ <=> L-Fucono-1,5-lactone + NADPH + H+ (R13105, EC 1.1.1.435). Catalysed by L-fucose dehydrogenase: HNV11_07595.
D-Mannitol 1-phosphate <=> Mannitol. D-Mannitol 1-phosphate + H2O <=> Mannitol + Orthophosphate (R02167, EC 3.1.3.22). Catalysed by mannitol-1-/sugar-/sorbitol-6-/2-deoxyglucose-6-phosphatase: hxpB (HNV11_07305).

Other genes on the map:
HNV11_04575: L-rhamnose mutarotase [K29028; EC 5.1.3.29]

The pathway described above: Fructose and mannose metabolism - Spirosoma taeanense
KEGG pathway stae00051
Class: Metabolism > Carbohydrate metabolism

Modules complete in this genome:
GDP-L-Fuc biosynthesis, GDP-Man => GDP-L-Fuc (M01016)
GDP-Man biosynthesis, Fru-6P => GDP-Man (M01000)
